A KEGG organism pathway
Organism: Providencia xihuensis (Prokaryotes > Bacteria > Enterobacteria > Providencia)
Genes are placed on KEGG's reference pathway by orthology. The organism may not use every step.
Only part of this genome's gene assignments is listed here.

[Interactions and regulation (reference wiring, genes placed by orthology)]
- C18G peptide activates phoQ.
- phoQ activates phoP.
- phoP induces expression of pagP, arnB, arnC, arnD, arnT and arnE.
- sapA binds sapB.
- sapD binds sapB.
- sapF binds sapC.
- nlpE activates cpxA.
- cpxA activates cpxR.
- cpxR induces expression of amiC/amiB, ACE2AL_12090 [ldtA_B_C_E] and ppiA.
- lpxA activates KDO2-lipid A.

[Genes]
- lpxA (ACE2AL_15665): UDP-N-acetylglucosamine acyltransferase [K00677; EC 2.3.1.129]
- amiC (ACE2AL_15840): N-acetylmuramoyl-L-alanine amidase [K01448; EC 3.5.1.28]
- amiB (ACE2AL_18960): N-acetylmuramoyl-L-alanine amidase [K01448; EC 3.5.1.28]
- ppiA (ACE2AL_01545): peptidyl-prolyl cis-trans isomerase A (cyclophilin A) [K03767; EC 5.2.1.8]
- nlpE (ACE2AL_15625): copper homeostasis protein (lipoprotein) [K06079]
- arnT (ACE2AL_02245): 4-amino-4-deoxy-L-arabinose transferase [K07264; EC 2.4.2.43]
- arnT (ACE2AL_12205): 4-amino-4-deoxy-L-arabinose transferase [K07264; EC 2.4.2.43]
- phoQ (ACE2AL_09085): (GenBank) two-component system sensor histidine kinase PhoQ [K07637; EC 2.7.13.3]
- cpxA (ACE2AL_19895): (GenBank) envelope stress sensor histidine kinase CpxA [K07640; EC 2.7.13.3]
- phoP (ACE2AL_09090): (GenBank) two-component system response regulator PhoP [K07660]
- cpxR (ACE2AL_19890): (GenBank) envelope stress response regulator transcription factor CpxR [K07662]
- arnB (ACE2AL_12225): UDP-4-amino-4-deoxy-L-arabinose-oxoglutarate aminotransferase [K07806; EC 2.6.1.87]
- arnC (ACE2AL_12220): undecaprenyl-phosphate 4-deoxy-4-formamido-L-arabinose transferase [K10012; EC 2.4.2.53]
- tolC (ACE2AL_16025): outer membrane protein [K12340]
- arnE (ACE2AL_12200): undecaprenyl phosphate-alpha-L-ara4N flippase subunit ArnE [K12962]
- pagP (ACE2AL_09315): lipid IVA palmitoyltransferase [K12973; EC 2.3.1.251]
- arnD (ACE2AL_12210): undecaprenyl phosphate-alpha-L-ara4FN deformylase [K13014; EC 3.5.1.-]
- sapA (ACE2AL_11940): cationic peptide transport system substrate-binding protein [K19226]
- sapB (ACE2AL_11945): cationic peptide transport system permease protein [K19227]
- sapC (ACE2AL_11950): cationic peptide transport system permease protein [K19228]
- sapD (ACE2AL_11955): cationic peptide transport system ATP-binding protein [K19229]
- sapF (ACE2AL_11960): cationic peptide transport system ATP-binding protein [K19230]
- ACE2AL_12090: L,D-transpeptidase family protein [K19236]

The pathway described above: Cationic antimicrobial peptide (CAMP) resistance - Providencia xihuensis
KEGG pathway pxh01503
Class: Human Diseases > Drug resistance: antimicrobial

Cationic antimicrobial peptides (CAMPs) play an important role in host defense against microbial infection and are key components of the innate immune response. These are found among all classes of life ranging from prokaryotes to humans. In addition to the natural peptides, thousands of synthetic variants have been produced. CAMPs weaken the integrity of the bacterial inner and outer membranes and subsequently kill bacterial cells. On the other hand, bacteria have developed a number of mechanisms against CAMPs. These resistance mechanisms include decreased affinity to CAMPs by substitution of anionic cell surface constituents with cationic molecules; biosynthesis and crosslinking of cell envelope components; external trapping mechanisms that bind or neutralize the CAMPs by direct secretion of proteins, or the release of CAMPs binding molecules from the host cell surface; membrane efflux pumps; and production of peptidases.
